Pathway: Arginine biosynthesis - Desulfoferula mesophila
KEGG pathway dmp00220
Organism: Desulfoferula mesophila (Prokaryotes > Bacteria > Thermodesulfobacteriota > Desulfoferula)
The steps and any description are KEGG's general ones. This genome's genes are matched to them by orthology.
Class: Metabolism > Amino acid metabolism

Ornithine biosynthesis, glutamate => ornithine (module M00028, complete in this genome)
(1) L-Glutamate => N-Acetyl-L-glutamate. Acetyl-CoA + L-Glutamate <=> CoA + N-Acetyl-L-glutamate (R00259, EC 2.3.1.1). Catalysed by amino-acid N-acetyltransferase: argA (FAK_33020); glutamate N-acetyltransferase / amino-acid N-acetyltransferase: argJ (FAK_33060).
(2) N-Acetyl-L-glutamate => N-Acetyl-L-glutamate 5-phosphate. ATP + N-Acetyl-L-glutamate <=> ADP + N-Acetyl-L-glutamate 5-phosphate (R02649, EC 2.7.2.8). Catalysed by acetylglutamate kinase: argB (FAK_20110).
(3) N-Acetyl-L-glutamate 5-phosphate => N-Acetyl-L-glutamate 5-semialdehyde. N-Acetyl-L-glutamate 5-semialdehyde + Orthophosphate + NADP+ <=> N-Acetyl-L-glutamate 5-phosphate + NADPH + H+ (R03443, EC 1.2.1.38). Catalysed by N-acetyl-gamma-glutamyl-phosphate reductase: argC (FAK_33550).
(4) N-Acetyl-L-glutamate 5-semialdehyde => N-Acetylornithine. N-Acetylornithine + 2-Oxoglutarate <=> N-Acetyl-L-glutamate 5-semialdehyde + L-Glutamate (R02283, EC 2.6.1.11). Catalysed by acetylornithine/N-succinyldiaminopimelate aminotransferase: argD (FAK_20120).
(5) N-Acetylornithine => L-Ornithine. N-Acetylornithine + H2O <=> Acetate + L-Ornithine (R00669, EC 3.5.1.16). Catalysed by acetylornithine deacetylase: FAK_11680, argE (FAK_36890), FAK_39110. Alternatively: N-Acetylornithine + L-Glutamate <=> L-Ornithine + N-Acetyl-L-glutamate (R02282, EC 2.3.1.35). Catalysed by glutamate N-acetyltransferase / amino-acid N-acetyltransferase: argJ.

Arginine biosynthesis, ornithine => arginine (module M00844, complete in this genome)
(1) Carbamoyl phosphate + L-Ornithine => L-Citrulline. Carbamoyl phosphate + L-Ornithine <=> Orthophosphate + L-Citrulline (R01398, EC 2.1.3.3). Catalysed by ornithine carbamoyltransferase: argF (FAK_20130).
(2) L-Citrulline + L-Aspartate => N-(L-Arginino)succinate. ATP + L-Citrulline + L-Aspartate <=> AMP + Diphosphate + N-(L-Arginino)succinate (R01954, EC 6.3.4.5). Catalysed by argininosuccinate synthase: argG (FAK_20140).
(3) N-(L-Arginino)succinate => L-Arginine + Fumarate. N-(L-Arginino)succinate <=> Fumarate + L-Arginine (R01086, EC 4.3.2.1). Catalysed by argininosuccinate lyase: argH (FAK_20150).

Ornithine-ammonia cycle (module M00978, partly present)
(1) Ammonia => L-Glutamine. ATP + L-Glutamate + Ammonia <=> ADP + Orthophosphate + L-Glutamine (R00253, EC 6.3.1.2). Catalysed by glutamine synthetase: glnA (FAK_11010).
(2) L-Glutamine => Carbamoyl phosphate. 2 ATP + L-Glutamine + HCO3- + H2O <=> 2 ADP + Orthophosphate + L-Glutamate + Carbamoyl phosphate (R00575, EC 6.3.5.5). Catalysed by carbamoyl-phosphate synthase large subunit: carB (FAK_07970); carbamoyl-phosphate synthase small subunit: carA (FAK_07990).
(3) Carbamoyl phosphate => L-Citrulline. Reaction R01398 (argF), as in step 1 of module M00844.
(4) L-Citrulline => N-(L-Arginino)succinate. Reaction R01954 (argG), as in step 2 of module M00844.
(5) N-(L-Arginino)succinate => L-Arginine. Reaction R01086 (argH), as in step 3 of module M00844.
(6) L-Arginine => CO2 + Ammonia. Reaction R13308. No gene is listed for this step.

Further reactions
N-Acetyl-L-citrulline => L-Citrulline. N-Acetyl-L-citrulline + H2O <=> Acetate + L-Citrulline (R09107, EC 3.5.1.16). Catalysed by acetylornithine deacetylase: FAK_11680, argE, FAK_39110.
L-Glutamate <=> Ammonia. L-Glutamate + NAD+ + H2O <=> 2-Oxoglutarate + Ammonia + NADH + H+ (R00243, EC 1.4.1.3). Catalysed by glutamate dehydrogenase (NAD(P)+): FAK_04360.
L-Glutamate <=> Ammonia. L-Glutamate + NADP+ + H2O <=> 2-Oxoglutarate + Ammonia + NADPH + H+ (R00248, EC 1.4.1.3). Catalysed by glutamate dehydrogenase (NAD(P)+): FAK_04360.
L-Glutamine => Ammonia. L-Glutamine + H2O <=> L-Glutamate + Ammonia (R00256, EC 3.5.1.2, 6.3.5.5). Catalysed by carbamoyl-phosphate synthase large subunit: carB; carbamoyl-phosphate synthase small subunit: carA; phosphoribosylformylglycinamidine synthase subunit PurQ / glutaminase: purQ (FAK_41850).
2-Oxoglutarate => L-Glutamate. L-Aspartate + 2-Oxoglutarate <=> Oxaloacetate + L-Glutamate (R00355, EC 2.6.1.1). Catalysed by aspartate aminotransferase: FAK_22900; aspartate aminotransferase: FAK_19320.

Modules complete in this genome
Ornithine biosynthesis, glutamate => ornithine (M00028)
Arginine biosynthesis, ornithine => arginine (M00844)
